IMP biosynthesis via de novo pathway in Ruania alkalisoli

Class: Purine metabolism. Proteins placed by automatic annotation (unreviewed entries).

Sub-pathway: IMP from 5-formamido-1-(5-phospho-D-ribosyl)imidazole-4-carboxamide
Step 1 of 1: IMP cyclohydrolase (EC 3.5.4.10); phosphoribosylaminoimidazolecarboxamide formyltransferase (EC 2.1.2.3). Genes: purH (IM660_05395, A0A7M1SYJ7)
  IMP + H2O = 5-formamido-1-(5-phospho-D-ribosyl)imidazole-4-carboxamide [RHEA:18445]
  (6R)-10-formyltetrahydrofolate + 5-amino-1-(5-phospho-beta-D-ribosyl)imidazole-4-carboxamide = 5-formamido-1-(5-phospho-D-ribosyl)imidazole-4-carboxamide + (6S)-5,6,7,8-tetrahydrofolate [RHEA:22192]

Sub-pathway: N(1)-(5-phospho-D-ribosyl)glycinamide from 5-phospho-alpha-D-ribose 1-diphosphate
Step 1 of 2: amidophosphoribosyltransferase (EC 2.4.2.14). Genes: purF (IM660_16620, A0A7M1SRU5)
  5-phospho-beta-D-ribosylamine + L-glutamate + diphosphate = 5-phospho-alpha-D-ribose 1-diphosphate + L-glutamine + H2O [RHEA:14905]
Step 2 of 2: phosphoribosylamine--glycine ligase (EC 6.3.4.13). Genes: purD (IM660_16860, A0A7M1SRY3)
  5-phospho-beta-D-ribosylamine + glycine + ATP = N(1)-(5-phospho-beta-D-ribosyl)glycinamide + ADP + phosphate + H(+) [RHEA:17453]

Sub-pathway: N(2)-formyl-N(1)-(5-phospho-D-ribosyl)glycinamide from N(1)-(5-phospho-D-ribosyl)glycinamide (10-formyl THF route)
Step 1 of 1: phosphoribosylglycinamide formyltransferase 1 (EC 2.1.2.2). Genes: purN (IM660_05390, A0A7M1SY85)
  N(1)-(5-phospho-beta-D-ribosyl)glycinamide + (6R)-10-formyltetrahydrofolate = N(2)-formyl-N(1)-(5-phospho-beta-D-ribosyl)glycinamide + (6S)-5,6,7,8-tetrahydrofolate + H(+) [RHEA:15053]

Sub-pathway: 5-amino-1-(5-phospho-D-ribosyl)imidazole from N(2)-formyl-N(1)-(5-phospho-D-ribosyl)glycinamide
Step 1 of 2: phosphoribosylformylglycinamidine synthase (EC 6.3.5.3). Genes: purS (IM660_16835, A0A7M1SS17), purL (IM660_16670, A0A7M1STE2)
  N(2)-formyl-N(1)-(5-phospho-beta-D-ribosyl)glycinamide + L-glutamine + ATP + H2O = 2-formamido-N(1)-(5-O-phospho-beta-D-ribosyl)acetamidine + L-glutamate + ADP + phosphate + H(+) [RHEA:17129]
Step 1 of 2: phosphoribosylformylglycinamidine synthase (EC 6.3.5.3); glutaminase (EC 3.5.1.2). Genes: purQ (IM660_16840, A0A7M1SU02)
  N(2)-formyl-N(1)-(5-phospho-beta-D-ribosyl)glycinamide + L-glutamine + ATP + H2O = 2-formamido-N(1)-(5-O-phospho-beta-D-ribosyl)acetamidine + L-glutamate + ADP + phosphate + H(+) [RHEA:17129]
  L-glutamine + H2O = L-glutamate + NH4(+) [RHEA:15889]
Step 2 of 2: phosphoribosylformylglycinamidine cyclo-ligase (EC 6.3.3.1). Genes: purM (IM660_16615, A0A7M1STC9)
  2-formamido-N(1)-(5-O-phospho-beta-D-ribosyl)acetamidine + ATP = 5-amino-1-(5-phospho-beta-D-ribosyl)imidazole + ADP + phosphate + H(+) [RHEA:23032]

Sub-pathway: 5-amino-1-(5-phospho-D-ribosyl)imidazole-4-carboxylate from 5-amino-1-(5-phospho-D-ribosyl)imidazole (N5-CAIR route)
Step 1 of 2: 5-(carboxyamino)imidazole ribonucleotide synthase (EC 6.3.4.18). Genes: purK (IM660_14205, A0A7M1SQS1)
  5-amino-1-(5-phospho-beta-D-ribosyl)imidazole + hydrogencarbonate + ATP = 5-carboxyamino-1-(5-phospho-D-ribosyl)imidazole + ADP + phosphate + 2 H(+) [RHEA:19317]
Step 2 of 2: 5-(carboxyamino)imidazole ribonucleotide mutase (EC 5.4.99.18). Genes: purE (IM660_14200, A0A7M1SS39)
  5-carboxyamino-1-(5-phospho-D-ribosyl)imidazole + H(+) = 5-amino-1-(5-phospho-D-ribosyl)imidazole-4-carboxylate [RHEA:13193]

Sub-pathway: 5-amino-1-(5-phospho-D-ribosyl)imidazole-4-carboxamide from 5-amino-1-(5-phospho-D-ribosyl)imidazole-4-carboxylate
Step 1 of 2: phosphoribosylaminoimidazolesuccinocarboxamide synthase (EC 6.3.2.6). Genes: purC (IM660_16825, A0A7M1T1N3)
  5-amino-1-(5-phospho-D-ribosyl)imidazole-4-carboxylate + L-aspartate + ATP = (2S)-2-[5-amino-1-(5-phospho-beta-D-ribosyl)imidazole-4-carboxamido]succinate + ADP + phosphate + 2 H(+) [RHEA:22628]

Sub-pathway: formate from 10-formyl-5,6,7,8-tetrahydrofolate
Step 1 of 1: formyltetrahydrofolate deformylase (EC 3.5.1.10). Genes: purU (IM660_05440, A0A7M1SYF7)
  (6R)-10-formyltetrahydrofolate + H2O = (6S)-5,6,7,8-tetrahydrofolate + formate + H(+) [RHEA:19833]
